Chromatin organisation > post-translational histone modification > histone lysine methylation > COMPASS histone trimethylation complex > component WDR5
Chara braunii, MapMan bin assignment (PLAZA 5.0)

Identifier: 12.3.3.1.3
Parent bin: Chromatin organisation > post-translational histone modification > histone lysine methylation > COMPASS histone trimethylation complex

Genes assigned to this bin (1):
- CBR_g36834
